Phosphatidylethanolamine biosynthesis in Candidatus Sulfurimonas marisnigri

Class: Phospholipid metabolism. Proteins placed by automatic annotation (unreviewed entries).

Other members. Genes: HUE87_06170 (A0A7S7M2D6)
